DNA damage response > DNA repair mechanisms > nucleotide excision repair (NER) > UV-damaged DNA-binding protein (UV-DDB) heterodimer
Chondrus crispus, MapMan bin assignment (Mercator4 X4, Ensembl Plants 39)

Identifier: 14.5.3.4
Parent bin: DNA damage response > DNA repair mechanisms > nucleotide excision repair (NER)
Child terms with annotated genes: DNA damage response > DNA repair mechanisms > nucleotide excision repair (NER) > UV-damaged DNA-binding protein (UV-DDB) heterodimer > DDB1 component (1); DNA damage response > DNA repair mechanisms > nucleotide excision repair (NER) > UV-damaged DNA-binding protein (UV-DDB) heterodimer > DDB2 component (1)

DNA damage response > DNA repair mechanisms > nucleotide excision repair (NER) > UV-damaged DNA-binding protein (UV-DDB) heterodimer > DDB1 component (1):
- CHC_T00002851001 (hypothetical protein)

DNA damage response > DNA repair mechanisms > nucleotide excision repair (NER) > UV-damaged DNA-binding protein (UV-DDB) heterodimer > DDB2 component (1):
- CHC_T00004000001 (hypothetical protein)
